MapMan bin: Protein homeostasis > ubiquitin-proteasome system > ubiquitin-fold protein deconjugation > RUB deconjugation > COP9 signalosome complex > component *(CSN6)
Species: Solanum tuberosum
Database: MapMan bin assignment (Mercator4 v7, UniTato)
Identifier: 19.2.3.3.1.6
Parent bin: Protein homeostasis > ubiquitin-proteasome system > ubiquitin-fold protein deconjugation > RUB deconjugation > COP9 signalosome complex

Genes assigned to this bin (1):
- Soltu.DM.10G000740
